A KEGG organism pathway
Organism: Halorientalis sp. IM1011 (Prokaryotes > Archaea > Methanobacteriota > Halorientalis)
The steps and any description are KEGG's general ones. This genome's genes are matched to them by orthology.

Reactions
UDP-glucose => UDP-glucuronate. UDP-glucose + H2O + 2 NAD+ <=> UDP-glucuronate + 2 NADH + 2 H+ (R00286, EC 1.1.1.22). Catalysed by UDPglucose 6-dehydrogenase: BV210_11825.
D-Glucuronolactone <=> D-Glucarate. D-Glucuronolactone + NAD+ + 2 H2O <=> D-Glucarate + NADH + H+ (R02957, EC 1.2.1.3). Catalysed by aldehyde dehydrogenase (NAD+): BV210_04335, BV210_11150, BV210_14440, BV210_17450.
2,5-Dioxopentanoate <=> 2-Oxoglutarate. 2,5-Dioxopentanoate + NADP+ + H2O <=> 2-Oxoglutarate + NADPH + H+ (R00264, EC 1.2.1.3). Catalysed by aldehyde dehydrogenase (NAD+): BV210_04335, BV210_11150, BV210_14440, BV210_17450.
5-Dehydro-4-deoxy-D-glucarate <=> 2-Hydroxy-3-oxopropanoate + Pyruvate. 5-Dehydro-4-deoxy-D-glucarate <=> Pyruvate + 2-Hydroxy-3-oxopropanoate (R02754, EC 4.1.2.20). Catalysed by 2-dehydro-3-deoxyglucarate aldolase: BV210_01540.
2-Hydroxy-3-oxopropanoate + Pyruvate <=> 2-Dehydro-3-deoxy-D-glucarate (R03277, EC 4.1.2.20). Catalysed by 2-dehydro-3-deoxyglucarate aldolase: BV210_01540.

Name of this pathway: Ascorbate and aldarate metabolism - Halorientalis sp. IM1011
KEGG pathway hali00053
Class: Metabolism > Carbohydrate metabolism
